Organism: Spirodela polyrhiza
Source: MapMan bin assignment (PLAZA 5.0)

Genes assigned to this bin (1):
- Spipo13G0025200

MapMan bin: Cell cycle organisation > DNA replication > elongation > DNA polymerase alpha complex > primase component POLA3
Identifier: 13.2.3.1.3
Parent bin: Cell cycle organisation > DNA replication > elongation > DNA polymerase alpha complex
